L-serine biosynthesis in Ruminococcus champanellensis 18P13 = JCM 17042

Class: Amino-acid biosynthesis. Proteins placed by automatic annotation (unreviewed entries).

Sub-pathway: L-serine from 3-phospho-D-glycerate
Step 2 of 3: phosphoserine transaminase (EC 2.6.1.52). Genes: serC (RUM_03920, D4LAI2)
  O-phospho-L-serine + 2-oxoglutarate = 3-phosphooxypyruvate + L-glutamate [RHEA:14329]
  4-(phosphooxy)-L-threonine + 2-oxoglutarate = (R)-3-hydroxy-2-oxo-4-phosphooxybutanoate + L-glutamate [RHEA:16573]
